Organism: Raineyella fluvialis CBA3103, genome GCF_009646095.1 (Actinomycetota); 13 of 15 orthologous groups of one pathway present.

- AccA, Acetyl-CoA carboxylase alpha subunit (COG0825; EC 6.4.1.2): Rai3103_RS08195 (WP_153572183.1, 488 aa)
  hydrogencarbonate + acetyl-CoA + ATP = malonyl-CoA + ADP + phosphate + H(+)
- AccB, Biotin carboxyl carrier protein (COG0511): Rai3103_RS17530 (WP_228489293.1, 188 aa)
- AccD, Acetyl-CoA carboxylase beta subunit (COG0777; EC 6.4.1.2): Rai3103_RS08195 (WP_153572183.1, 488 aa)
  hydrogencarbonate + acetyl-CoA + ATP = malonyl-CoA + ADP + phosphate + H(+)
- FabD, Malonyl CoA-acyl carrier protein transacylase (COG0331; EC 2.3.1.39): Rai3103_RS12765 (WP_239022347.1, 219 aa)
  holo-[ACP] + malonyl-CoA = malonyl-[ACP] + CoA
- FabH, 3-oxoacyl-[acyl-carrier-protein] synthase III (COG0332; EC 2.3.1.41;EC 2.3.1.180): Rai3103_RS12760 (WP_153572914.1, 334 aa)
  a fatty acyl-[ACP] + malonyl-[ACP] + H(+) = a 3-oxoacyl-[ACP] + holo-[ACP] + CO2; malonyl-[ACP] + acetyl-CoA + H(+) = 3-oxobutanoyl-[ACP] + CO2 + CoA
- FabG, 3-oxoacyl-[acyl-carrier-protein] reductase (COG1028; EC 1.1.1.100): Rai3103_RS00790 (WP_153570974.1, 253 aa), Rai3103_RS01370 (WP_153571066.1, 473 aa), Rai3103_RS04470 (WP_153571569.1, 258 aa), Rai3103_RS04895 (WP_153571638.1, 258 aa), Rai3103_RS07645 (WP_153572089.1, 269 aa), Rai3103_RS07815 (WP_153572120.1, 268 aa), Rai3103_RS09245 (WP_153572358.1, 269 aa), Rai3103_RS09955 (WP_153572478.1, 930 aa), Rai3103_RS11110 (WP_153572664.1, 252 aa), Rai3103_RS12165 (WP_153572819.1, 275 aa), Rai3103_RS14180 (WP_228488945.1, 283 aa), Rai3103_RS14250 (WP_153573128.1, 295 aa), Rai3103_RS16525 (WP_228489008.1, 243 aa)
  a (3R)-hydroxyacyl-[ACP] + NADP(+) = a 3-oxoacyl-[ACP] + NADPH + H(+)
- FabI, Enoyl-[acyl-carrier-protein] reductase (COG0623; EC 1.3.1.9): Rai3103_RS16520 (WP_153573485.1, 256 aa)
  a 2,3-saturated acyl-[ACP] + NAD(+) = a (2E)-enoyl-[ACP] + NADH + H(+)
- FabB, 3-oxoacyl-[acyl-carrier-protein] synthase (COG0304; EC 2.3.1.41): Rai3103_RS12750 (WP_153572912.1, 418 aa)
  a fatty acyl-[ACP] + malonyl-[ACP] + H(+) = a 3-oxoacyl-[ACP] + holo-[ACP] + CO2
- PaaJ, Acetyl-CoA acetyltransferase (COG0183; EC 2.3.1.9): Rai3103_RS00795 (WP_153570975.1, 395 aa), Rai3103_RS01375 (WP_153571068.1, 438 aa), Rai3103_RS13865 (WP_153573079.1, 333 aa), Rai3103_RS14085 (WP_153573105.1, 381 aa)
  2 acetyl-CoA = acetoacetyl-CoA + CoA
- FadB, 3-hydroxyacyl-CoA dehydrogenase (COG1250; EC 1.1.1.35): Rai3103_RS07425 (WP_153572055.1, 328 aa)
  a (3S)-3-hydroxyacyl-CoA + NAD(+) = a 3-oxoacyl-CoA + NADH + H(+)
- CaiD, Enoyl-CoA hydratase/carnithine racemase (COG1024; EC 4.2.1.17;EC 4.2.1.149): Rai3103_RS02805 (WP_153571309.1, 351 aa), Rai3103_RS03290 (WP_228489128.1, 258 aa), Rai3103_RS08285 (WP_228488795.1, 258 aa), Rai3103_RS18105 (WP_239022472.1, 151 aa), Rai3103_RS18110 (WP_239022372.1, 147 aa)
  (1) a 4-saturated-(3S)-3-hydroxyacyl-CoA = a (3E)-enoyl-CoA + H2O. (2) a (3S)-3-hydroxyacyl-CoA = a (2E)-enoyl-CoA + H2O; (R)-carnitinyl-CoA = crotonobetainyl-CoA + H2O
- CaiA, Acyl-CoA dehydrogenase (COG1960; EC 1.3.99.-): Rai3103_RS00385 (WP_153570905.1, 655 aa), Rai3103_RS00510 (WP_239022370.1, 365 aa), Rai3103_RS00560 (WP_228489047.1, 389 aa), Rai3103_RS01380 (WP_153571070.1, 694 aa), Rai3103_RS15270 (WP_153573291.1, 434 aa), Rai3103_RS15275 (WP_153573292.1, 415 aa)
- AcpP, Acyl carrier protein (COG0236): Rai3103_RS07825 (WP_153572122.1, 567 aa), Rai3103_RS12755 (WP_153572913.1, 81 aa)
Not found in this genome: AccC (COG0439), FabA (COG0764)

Pathway or system: Fatty acids biosynthesis.
